Organism: Papilio xuthus. Proteins placed by automatic annotation (unreviewed entries).

Member: purine-nucleoside phosphorylase (EC 2.4.2.1). Genes: I4DJX3
  inosine + phosphate = alpha-D-ribose 1-phosphate + hypoxanthine [RHEA:27646]
  guanosine + phosphate = alpha-D-ribose 1-phosphate + guanine [RHEA:13233]
  2'-deoxyguanosine + phosphate = 2-deoxy-alpha-D-ribose 1-phosphate + guanine [RHEA:27738]
  2'-deoxyinosine + phosphate = 2-deoxy-alpha-D-ribose 1-phosphate + hypoxanthine [RHEA:27750]
Member: purine-nucleoside phosphorylase (EC 2.4.2.1). Genes: RR46_09306 (A0A194PXB1)
  inosine + phosphate = alpha-D-ribose 1-phosphate + hypoxanthine [RHEA:27646]
  guanosine + phosphate = alpha-D-ribose 1-phosphate + guanine [RHEA:13233]
  2'-deoxyinosine + phosphate = 2-deoxy-alpha-D-ribose 1-phosphate + hypoxanthine [RHEA:27750]
  2'-deoxyguanosine + phosphate = 2-deoxy-alpha-D-ribose 1-phosphate + guanine [RHEA:27738]

Pathway: purine nucleoside salvage (purine metabolism) in Papilio xuthus.
